A KEGG organism pathway
Organism: Prodigiosinella confusarubida ATCC 39006 (Prokaryotes > Bacteria > Enterobacteria > Prodigiosinella)
Genes are placed on KEGG's reference pathway by orthology. The organism may not use every step.

## Reactions
* 2,5-Dichloro-carboxymethylenebut-2-en-4-olide => 2,5-Dichloro-4-oxohex-2-enedioate. 2,5-Dichloro-carboxymethylenebut-2-en-4-olide + H2O <=> 2,5-Dichloro-4-oxohex-2-enedioate (R06835, EC 3.1.1.45). Catalysed by carboxymethylenebutenolidase: Ser39006_001955.
* Chloroacetic acid => Glycolate. Chloroacetic acid + H2O <=> Glycolate + Hydrochloric acid (R05287, EC 3.8.1.2). Catalysed by 2-haloacid dehalogenase: Ser39006_017110.
* cis-2-Chloro-4-carboxymethylenebut-2-en-1,4-olide => 2-Chloromaleylacetate. cis-2-Chloro-4-carboxymethylenebut-2-en-1,4-olide + H2O <=> 2-Chloromaleylacetate (R05511, EC 3.1.1.45). Catalysed by carboxymethylenebutenolidase: Ser39006_001955.
* trans-4-Carboxymethylenebut-2-en-4-olide => 2-Maleylacetate. trans-4-Carboxymethylenebut-2-en-4-olide + H2O <=> 2-Maleylacetate (R06838, EC 3.1.1.45). Catalysed by carboxymethylenebutenolidase: Ser39006_001955.
* cis-4-Carboxymethylenebut-2-en-4-olide => 2-Maleylacetate. cis-4-Carboxymethylenebut-2-en-4-olide + H2O <=> 2-Maleylacetate (R03893, EC 3.1.1.45). Catalysed by carboxymethylenebutenolidase: Ser39006_001955.
* Protoanemonin => cis-Acetylacrylate. Protoanemonin + H2O <=> cis-Acetylacrylate (R05510, EC 3.1.1.45). Catalysed by carboxymethylenebutenolidase: Ser39006_001955.
* 2,3,5-Trichlorodienelactone => 2,3,5-Trichloromaleylacetate. 2,3,5-Trichlorodienelactone + H2O <=> 2,3,5-Trichloromaleylacetate (R09136, EC 3.1.1.45). Catalysed by carboxymethylenebutenolidase: Ser39006_001955.

Name of this pathway: Chlorocyclohexane and chlorobenzene degradation - Prodigiosinella confusarubida ATCC 39006
KEGG pathway sera00361
Class: Metabolism > Xenobiotics biodegradation and metabolism
